Gluconeogenesis in Trichococcus shcherbakoviae subsp. psychrophilus

Class: Carbohydrate biosynthesis. Proteins placed by automatic annotation (unreviewed entries).

Member: fructose-bisphosphatase (EC 3.1.3.11). Genes: fbp (FHK04_00580, A0A5C5EAD2)
  beta-D-fructose 1,6-bisphosphate + H2O = beta-D-fructose 6-phosphate + phosphate [RHEA:11064]
Member: glucose-6-phosphate isomerase (EC 5.3.1.9). Genes: pgi (FHK04_14605, A0A5C5E4R3)
  alpha-D-glucose 6-phosphate = beta-D-fructose 6-phosphate [RHEA:11816]
Member: triose-phosphate isomerase (EC 5.3.1.1). Genes: tpiA (FHK04_00625, A0A5C5E9D4)
  D-glyceraldehyde 3-phosphate = dihydroxyacetone phosphate [RHEA:18585]
Member: phosphoenolpyruvate carboxykinase (ATP) (EC 4.1.1.49). Genes: FHK04_06310 (A0A5C5E7G0), FHK04_03020 (A0A5C5ECB9)
  oxaloacetate + ATP = phosphoenolpyruvate + ADP + CO2 [RHEA:18617]
Member: L-serine ammonia-lyase (EC 4.3.1.17). Genes: FHK04_01360 (A0A5C5ECH3)
  L-serine = pyruvate + NH4(+) [RHEA:19169]
